Pathway: Ribosome - Carboxydocella thermautotrophica
KEGG pathway cthm03010
Organism: Carboxydocella thermautotrophica (Prokaryotes > Bacteria > Clostridia > Carboxydocella)
Projected from a reference pathway through KEGG orthologs, so not all of it need apply to this organism.
Only part of this genome's gene assignments is listed here.
Class: Genetic Information Processing > Translation

[Genes]
  CFE_2677: large subunit ribosomal protein L1 [K02863]
  CFE_2676: large subunit ribosomal protein L10 [K02864]
  CFE_2678: large subunit ribosomal protein L11 [K02867]
  CFE_2633: large subunit ribosomal protein L13 [K02871]
  CFE_2654: large subunit ribosomal protein L14 [K02874]
  CFE_2645: large subunit ribosomal protein L15 [K02876]
  CFE_2657: large subunit ribosomal protein L16 [K02878]
  CFE_2636: large subunit ribosomal protein L17 [K02879]
  CFE_2648: large subunit ribosomal protein L18 [K02881]
  CFE_1300: large subunit ribosomal protein L19 [K02884]
  CFE_2068: large subunit ribosomal protein L20 [K02887]
  CFE_0765: large subunit ribosomal protein L21 [K02888]
  CFE_2659: large subunit ribosomal protein L22 [K02890]
  CFE_2662: large subunit ribosomal protein L23 [K02892]
  CFE_2653: large subunit ribosomal protein L24 [K02895]
  CFE_0053: large subunit ribosomal protein L25 [K02897]
  rpmA (CFE_0767): large subunit ribosomal protein L27 [K02899]
  rpmB (CFE_1792): large subunit ribosomal protein L28 [K02902]
  CFE_2656: large subunit ribosomal protein L29 [K02904]
  CFE_2664: large subunit ribosomal protein L3 [K02906]
  CFE_2646: large subunit ribosomal protein L30 [K02907]
  CFE_0331: large subunit ribosomal protein L31 [K02909]
  CFE_1766: large subunit ribosomal protein L32 [K02911]
  CFE_2069: large subunit ribosomal protein L35 [K02916]
  CFE_2663: large subunit ribosomal protein L4 [K02926]
  CFE_2652: large subunit ribosomal protein L5 [K02931]
  CFE_2649: large subunit ribosomal protein L6 [K02933]
  rplL (CFE_2675): large subunit ribosomal protein L7/L12 [K02935]
  CFE_2731: large subunit ribosomal protein L9 [K02939]
  CFE_1215: small subunit ribosomal protein S1 [K02945]
  rpsJ (CFE_2665): small subunit ribosomal protein S10 [K02946]
  CFE_2639: small subunit ribosomal protein S11 [K02948]
  rpsL (CFE_2669): small subunit ribosomal protein S12 [K02950]
  CFE_2640: small subunit ribosomal protein S13 [K02952]
  CFE_2651: small subunit ribosomal protein S14 [K02954]
  CFE_1536: small subunit ribosomal protein S15 [K02956]
  CFE_1294: small subunit ribosomal protein S16 [K02959]
  CFE_2655: small subunit ribosomal protein S17 [K02961]
  CFE_2733: small subunit ribosomal protein S18 [K02963]
  CFE_2660: small subunit ribosomal protein S19 [K02965]
  CFE_1561: small subunit ribosomal protein S2 [K02967]
  CFE_0792: small subunit ribosomal protein S20 [K02968]
  CFE_0814: small subunit ribosomal protein S21 [K02970]
  CFE_2658: small subunit ribosomal protein S3 [K02982]
  CFE_2638: small subunit ribosomal protein S4 [K02986]
  CFE_2647: small subunit ribosomal protein S5 [K02988]
  CFE_2735: small subunit ribosomal protein S6 [K02990]
  CFE_2668: small subunit ribosomal protein S7 [K02992]
  CFE_2650: small subunit ribosomal protein S8 [K02994]
  CFE_2632: small subunit ribosomal protein S9 [K02996]
  CFE_2670: large subunit ribosomal protein L7A [K07590]
